# Protein homeostasis > protein repair

Organism: Prasinoderma coloniale
Source: MapMan bin assignment (PLAZA 5.0)

Protein homeostasis > protein repair > protein-L-isoaspartate methyltransferase (2):
- PRCOL_00007239
- PRCOL_00005768

Identifier: 19.5
Parent bin: Protein homeostasis
Child terms with annotated genes: Protein homeostasis > protein repair > protein-L-isoaspartate methyltransferase (2)
